Ubiquinone and other terpenoid-quinone biosynthesis - Stegodyphus dumicola
KEGG pathway sdm00130
Organism: Stegodyphus dumicola (Eukaryotes > Animals > other Arthropods > Chelicerates)
The steps and any description are KEGG's general ones. This genome's genes are matched to them by orthology.
Class: Metabolism > Metabolism of cofactors and vitamins

Ubiquinone biosynthesis, eukaryotes, 4-hydroxybenzoate + polyprenyl-PP => ubiquinone (module M00128, complete in this genome)
(1) 4-Hydroxybenzoate + all-trans-Polyprenyl diphosphate => 4-Hydroxy-3-polyprenylbenzoate. all-trans-Polyprenyl diphosphate + 4-Hydroxybenzoate <=> 4-Hydroxy-3-polyprenylbenzoate + Diphosphate (R05000, EC 2.5.1.39). Catalysed by 4-hydroxybenzoate polyprenyltransferase: Coq2 (118194434).
(2) 4-Hydroxy-3-polyprenylbenzoate => 3,4-Dihydroxy-5-polyprenylbenzoate. 4-Hydroxy-3-polyprenylbenzoate + 2 Reduced [2Fe-2S] ferredoxin + Oxygen + 2 H+ <=> 3,4-Dihydroxy-5-polyprenylbenzoate + 2 Oxidized [2Fe-2S] ferredoxin + H2O (R08770, EC 1.14.15.45). Catalysed by 4-hydroxy-3-polyprenylbenzoate 5-hydroxylase / 2-methoxy-6-polyprenylphenol 4-hydroxylase: Coq6 (118187849).
(3) 3,4-Dihydroxy-5-polyprenylbenzoate => 3-Methoxy-4-hydroxy-5-polyprenylbenzoate. 3,4-Dihydroxy-5-polyprenylbenzoate + S-Adenosyl-L-methionine <=> 3-Methoxy-4-hydroxy-5-polyprenylbenzoate + S-Adenosyl-L-homocysteine (R08771, EC 2.1.1.114). Catalysed by polyprenyldihydroxybenzoate methyltransferase / 3-demethylubiquinol 3-O-methyltransferase: 118198361.
(4) 3-Methoxy-4-hydroxy-5-polyprenylbenzoate => 2-Polyprenyl-6-methoxyphenol. 3-Methoxy-4-hydroxy-5-polyprenylbenzoate <=> 2-Polyprenyl-6-methoxyphenol + CO2 (R08772, EC 4.1.1.130). Catalysed by 4-hydroxy-3-methoxy-5-polyprenylbenzoate decarboxylase: Coq4 (118186702).
(5) 2-Polyprenyl-6-methoxyphenol => 2-Methoxy-6-all-trans-polyprenyl-1,4-benzoquinol. 2-Polyprenyl-6-methoxyphenol + 2 Reduced [2Fe-2S] ferredoxin + Oxygen + 2 H+ <=> 2-Methoxy-6-all-trans-polyprenyl-1,4-benzoquinol + 2 Oxidized [2Fe-2S] ferredoxin + H2O (R13426, EC 1.14.15.46). Catalysed by 4-hydroxy-3-polyprenylbenzoate 5-hydroxylase / 2-methoxy-6-polyprenylphenol 4-hydroxylase: Coq6.
(6) 2-Methoxy-6-all-trans-polyprenyl-1,4-benzoquinol => 5-Methoxy-2-methyl-3-(all-trans-polyprenyl)benzene-1,4-diol. S-Adenosyl-L-methionine + 2-Methoxy-6-all-trans-polyprenyl-1,4-benzoquinol <=> S-Adenosyl-L-homocysteine + 5-Methoxy-2-methyl-3-(all-trans-polyprenyl)benzene-1,4-diol (R09737, EC 2.1.1.201). Catalysed by 2-methoxy-6-polyprenyl-1,4-benzoquinol methylase: Coq5 (118191967).
(7) 5-Methoxy-2-methyl-3-(all-trans-polyprenyl)benzene-1,4-diol <=> 2-Polyprenyl-3-methyl-6-methoxy-1,4-benzoquinone. Reaction R13456. No gene is listed for this step.
(8) 2-Polyprenyl-3-methyl-6-methoxy-1,4-benzoquinone => 2-Polyprenyl-3-methyl-5-hydroxy-6-methoxy-1,4-benzoquinone. 2-Polyprenyl-3-methyl-6-methoxy-1,4-benzoquinone + NADH + Oxygen <=> 2-Polyprenyl-3-methyl-5-hydroxy-6-methoxy-1,4-benzoquinone + NAD+ + H2O (R13408, EC 1.14.13.253). Catalysed by 3-demethoxyubiquinone 3-hydroxylase (NADH): Coq7 (118200937).
(9) 2-Polyprenyl-3-methyl-5-hydroxy-6-methoxy-1,4-benzoquinone <=> Ubiquinone. 2-Polyprenyl-3-methyl-5-hydroxy-6-methoxy-1,4-benzoquinone + S-Adenosyl-L-methionine <=> Ubiquinone + S-Adenosyl-L-homocysteine (R08781, EC 2.1.1.64). Catalysed by polyprenyldihydroxybenzoate methyltransferase / 3-demethylubiquinol 3-O-methyltransferase: 118198361.

Further reactions
* 5-Methoxy-2-methyl-3-(all-trans-polyprenyl)benzene-1,4-diol => 3-Demethylubiquinol. 5-Methoxy-2-methyl-3-(all-trans-polyprenyl)benzene-1,4-diol + Reduced acceptor + Oxygen <=> 3-Demethylubiquinol + Acceptor + H2O (R12067, EC 1.14.99.60). Catalysed by 3-demethoxyubiquinol 3-hydroxylase: Coq7.
* Phylloquinol => Vitamin K1 epoxide. Gla protein + Vitamin K1 epoxide + H2O <=> Gla protein precursor + Phylloquinol + CO2 + Oxygen (R05144, EC 4.1.1.90). Catalysed by vitamin K-dependent gamma-carboxylase: GC (118182381).
* Vitamin K1 epoxide => Phylloquinone. Phylloquinone + Oxidized dithiothreitol + H2O <=> Vitamin K1 epoxide + Dithiothreitol (R03511, EC 1.17.4.4). Catalysed by vitamin-K-epoxide reductase (warfarin-sensitive): Vkor (118196454).
* Links 2-Polyprenyl-3-methyl-6-methoxy-1,4-benzoquinone and 2-Polyprenyl-3-methyl-5-hydroxy-6-methoxy-1,4-benzoquinone. 2-Polyprenyl-3-methyl-6-methoxy-1,4-benzoquinone + Reduced acceptor + Oxygen <=> 2-Polyprenyl-3-methyl-5-hydroxy-6-methoxy-1,4-benzoquinone + Acceptor + H2O (R08775, EC 1.14.13.-). Catalysed by 3-demethoxyubiquinol 3-hydroxylase: Coq7.
* Menaquinol => 2,3-Epoxymenaquinone. 2,3-Epoxymenaquinone + Gla protein + H2O <=> Menaquinol + Gla protein precursor + CO2 + Oxygen (R09991, EC 4.1.1.90). Catalysed by vitamin K-dependent gamma-carboxylase: GC.
* 2,3-Epoxymenaquinone => Menaquinone. 2,3-Epoxymenaquinone + Dithiothreitol <=> Menaquinone + Oxidized dithiothreitol + H2O (R09992, EC 1.17.4.4). Catalysed by vitamin-K-epoxide reductase (warfarin-sensitive): Vkor.
* L-Tyrosine => 3-(4-Hydroxyphenyl)pyruvate. L-Tyrosine + 2-Oxoglutarate <=> 3-(4-Hydroxyphenyl)pyruvate + L-Glutamate (R00734, EC 2.6.1.5). Catalysed by tyrosine aminotransferase: 118186418, 118186534.
* 3-(4-Hydroxyphenyl)pyruvate => Homogentisate. 3-(4-Hydroxyphenyl)pyruvate + Oxygen <=> Homogentisate + CO2 (R02521, EC 1.13.11.27). Catalysed by 4-hydroxyphenylpyruvate dioxygenase: Hpd (118187141).
* 2-Hexaprenyl-3-methyl-5-hydroxy-6-methoxy-1,4-benzoquinone => Ubiquinone. 2-Hexaprenyl-3-methyl-5-hydroxy-6-methoxy-1,4-benzoquinone + S-Adenosyl-L-methionine <=> Ubiquinone-6 + S-Adenosyl-L-homocysteine (R02175, EC 2.1.1.64). Catalysed by polyprenyldihydroxybenzoate methyltransferase / 3-demethylubiquinol 3-O-methyltransferase: 118198361.
* S-Adenosyl-L-methionine + 3-Demethylubiquinone-9 <=> S-Adenosyl-L-homocysteine + Ubiquinone-9 (R07235, EC 2.1.1.64). Catalysed by polyprenyldihydroxybenzoate methyltransferase / 3-demethylubiquinol 3-O-methyltransferase: 118198361.
* 2-Polyprenyl-6-methoxyphenol + Oxygen <=> 2-Polyprenyl-6-methoxy-1,4-benzoquinone + H2O (R08773, EC 1.14.13.-). Catalysed by 4-hydroxy-3-polyprenylbenzoate 5-hydroxylase / 2-methoxy-6-polyprenylphenol 4-hydroxylase: Coq6.
* 2-Polyprenyl-6-methoxy-1,4-benzoquinone + S-Adenosyl-L-methionine <=> 2-Polyprenyl-3-methyl-6-methoxy-1,4-benzoquinone + S-Adenosyl-L-homocysteine (R08774). Catalysed by 2-methoxy-6-polyprenyl-1,4-benzoquinol methylase: Coq5.

Modules complete in this genome
* Ubiquinone biosynthesis, eukaryotes, 4-hydroxybenzoate + polyprenyl-PP => ubiquinone (M00128)
